Nicotinate and nicotinamide metabolism - Deinococcus wulumuqiensis
KEGG pathway dwu00760
Organism: Deinococcus wulumuqiensis (Prokaryotes > Bacteria > Deinococcota > Deinococcus)
The steps and any description are KEGG's general ones. This genome's genes are matched to them by orthology.
Class: Metabolism > Metabolism of cofactors and vitamins

Reactions:
* Nicotinate D-ribonucleotide <=> Deamino-NAD+. ATP + Nicotinate D-ribonucleotide <=> Diphosphate + Deamino-NAD+ (R03005, EC 2.7.7.1). Catalysed by bifunctional NMN adenylyltransferase/nudix hydrolase: DVJ83_09970.
* Deamino-NAD+ => NAD+. ATP + Deamino-NAD+ + Ammonia <=> AMP + Diphosphate + NAD+ (R00189, EC 6.3.1.5). Catalysed by NAD+ synthase: DVJ83_13680.
* Succinate semialdehyde => Succinate. Succinate semialdehyde + NAD+ + H2O <=> Succinate + NADH + H+ (R00713, EC 1.2.1.16). Catalysed by succinate-semialdehyde dehydrogenase / glutarate-semialdehyde dehydrogenase: DVJ83_14500, DVJ83_18315.
* Succinate semialdehyde => Succinate. Succinate semialdehyde + NADP+ + H2O <=> Succinate + NADPH + H+ (R00714, EC 1.2.1.16, 1.2.1.79). Catalysed by succinate-semialdehyde dehydrogenase / glutarate-semialdehyde dehydrogenase: DVJ83_14500, DVJ83_18315.
* Nicotinate D-ribonucleotide <=> Nicotinate. Nicotinate D-ribonucleotide + Diphosphate + ADP + Orthophosphate <=> Nicotinate + 5-Phospho-alpha-D-ribose 1-diphosphate + ATP + H2O + H+ (R01724, EC 6.3.4.21). Catalysed by nicotinate phosphoribosyltransferase: pncB (DVJ83_14645).
* Nicotinate D-ribonucleotide => Nicotinate D-ribonucleoside. Nicotinate D-ribonucleotide + H2O <=> Nicotinate D-ribonucleoside + Orthophosphate (R03346, EC 3.1.3.5). Catalysed by 5'-nucleotidase: DVJ83_00300; 5'/3'-nucleotidase: DVJ83_09775; 5'-nucleotidase / UDP-sugar diphosphatase: DVJ83_14520.
* Nicotinate D-ribonucleoside <=> Nicotinate. Nicotinate D-ribonucleoside + Orthophosphate <=> Nicotinate + alpha-D-Ribose 1-phosphate + H+ (R02295, EC 2.4.2.1). Catalysed by purine-nucleoside phosphorylase: deoD (DVJ83_00520).
* Nicotinamide D-ribonucleotide <=> NAD+. ATP + Nicotinamide D-ribonucleotide <=> Diphosphate + NAD+ (R00137, EC 2.7.7.1). Catalysed by bifunctional NMN adenylyltransferase/nudix hydrolase: DVJ83_09970.
* NAD+ => Nicotinamide. NAD+ + Histone N6-acetyl-L-lysine + H2O <=> Nicotinamide + Histone-L-lysine + O-Acetyl-ADP-ribose + H+ (R10633, EC 2.3.1.286). Catalysed by NAD-dependent protein deacetylase/lipoamidase: DVJ83_11170.
* NAD+ => Nicotinamide. NAD+ + Protein N6-acetyl-L-lysine + H2O <=> Nicotinamide + Protein lysine + O-Acetyl-ADP-ribose + H+ (R10634, EC 2.3.1.286). Catalysed by NAD-dependent protein deacetylase/lipoamidase: DVJ83_11170.
* Nicotinamide D-ribonucleotide <=> Nicotinamide. Nicotinamide D-ribonucleotide + Diphosphate <=> Nicotinamide + 5-Phospho-alpha-D-ribose 1-diphosphate (R01271, EC 2.4.2.12). Catalysed by nicotinamide phosphoribosyltransferase: DVJ83_12615.
* Nicotinamide D-ribonucleotide => Nicotinamide-beta-riboside. Nicotinamide D-ribonucleotide + H2O <=> Nicotinamide-beta-riboside + Orthophosphate (R02323, EC 3.1.3.5). Catalysed by 5'-nucleotidase: DVJ83_00300; 5'/3'-nucleotidase: DVJ83_09775; 5'-nucleotidase / UDP-sugar diphosphatase: DVJ83_14520.
* Nicotinamide-beta-riboside <=> Nicotinamide. Nicotinamide-beta-riboside + Orthophosphate <=> Nicotinamide + alpha-D-Ribose 1-phosphate (R02294, EC 2.4.2.1). Catalysed by purine-nucleoside phosphorylase: deoD.
